Carbohydrate metabolism > sucrose metabolism
Cyanidioschyzon merolae, MapMan bin assignment (Mercator4 X4, Ensembl Plants 39)

Identifier: 3.1
Parent bin: Carbohydrate metabolism
Child terms with annotated genes: Carbohydrate metabolism > sucrose metabolism > synthesis (4); Carbohydrate metabolism > sucrose metabolism > regulation of sucrose/starch partitioning (1)

Carbohydrate metabolism > sucrose metabolism > synthesis (4):
CYME_CMO124C, CYME_CMP129C, CYME_CMS159C, CYME_CMT497C

Carbohydrate metabolism > sucrose metabolism > regulation of sucrose/starch partitioning (1):
CYME_CMN085C
